Pyridoxine 5'-phosphate biosynthesis in Zalophus californianus

Class: Cofactor biosynthesis. Proteins placed by automatic annotation (unreviewed entries).

Sub-pathway: pyridoxine 5'-phosphate from D-erythrose 4-phosphate
Step 3 of 5: phosphoserine transaminase (EC 2.6.1.52). Genes: LOC113934656 (A0A6J2F292)
  O-phospho-L-serine + 2-oxoglutarate = 3-phosphooxypyruvate + L-glutamate [RHEA:14329]
